Heme O biosynthesis in Amycolatopsis umgeniensis

Class: Porphyrin-containing compound metabolism. Proteins placed by automatic annotation (unreviewed entries).

Sub-pathway: heme O from protoheme
Step 1 of 1: heme o synthase (EC 2.5.1.141). Genes: ctaB (HDA45_007218, A0A841BE18)
  heme b + (2E,6E)-farnesyl diphosphate + H2O = Fe(II)-heme o + diphosphate [RHEA:28070]
